Gluconeogenesis in Sanguibacter keddieii DSM 10542

Class: Carbohydrate biosynthesis. Proteins placed by automatic annotation (unreviewed entries).

Member: phosphoenolpyruvate carboxykinase (GTP) (EC 4.1.1.32). Genes: pckG (Sked_06760, D1BB70)
  oxaloacetate + GTP = phosphoenolpyruvate + GDP + CO2 [RHEA:10388]
Member: glucose-6-phosphate isomerase (EC 5.3.1.9). Genes: pgi (Sked_05060, D1BKJ0)
  alpha-D-glucose 6-phosphate = beta-D-fructose 6-phosphate [RHEA:11816]
Member: triose-phosphate isomerase (EC 5.3.1.1). Genes: tpiA (Sked_20010, D1BHK5)
  D-glyceraldehyde 3-phosphate = dihydroxyacetone phosphate [RHEA:18585]
